Glycerophospholipid metabolism - Shewanella aestuarii
KEGG pathway saes00564
Organism: Shewanella aestuarii (Prokaryotes > Bacteria > other Gammaproteobacteria > Shewanella)
Derived from the reference map by orthology, which does not show that the pathway is active here.
Class: Metabolism > Lipid metabolism

## Phosphatidylethanolamine (PE) biosynthesis, PA => PS => PE (module M00093, complete in this genome)
Step 1: Phosphatidate => CDP-diacylglycerol. CTP + Phosphatidate <=> Diphosphate + CDP-diacylglycerol (R01799, EC 2.7.7.41). Catalysed by phosphatidate cytidylyltransferase: HBH39_10995.
Step 2: CDP-diacylglycerol => Phosphatidylserine. CDP-diacylglycerol + L-Serine <=> CMP + Phosphatidylserine (R01800, EC 2.7.8.8). Catalysed by CDP-diacylglycerol---serine O-phosphatidyltransferase: pssA (HBH39_09050); CDP-diacylglycerol---serine O-phosphatidyltransferase: pssA (HBH39_14295).
Step 3: Phosphatidylserine => Phosphatidylethanolamine. Phosphatidylserine <=> Phosphatidylethanolamine + CO2 (R02055, EC 4.1.1.65). Catalysed by phosphatidylserine decarboxylase: psd (HBH39_03050).

## Further reactions
* 1,2-Diacyl-sn-glycerol => Phosphatidate. ATP + 1,2-Diacyl-sn-glycerol <=> ADP + Phosphatidate (R02240, EC 2.7.1.107). Catalysed by diacylglycerol kinase (ATP): HBH39_10165.
* sn-Glycerol 3-phosphate <=> Glycerone phosphate. sn-Glycerol 3-phosphate + NAD+ <=> Glycerone phosphate + NADH + H+ (R00842, EC 1.1.1.94). Catalysed by glycerol-3-phosphate dehydrogenase (NAD(P)+): gpsA (HBH39_17235).
* 1-Acyl-sn-glycerol 3-phosphate => Phosphatidate. Phosphatidate + CoA <=> 1-Acyl-sn-glycerol 3-phosphate + Acyl-CoA (R02241, EC 2.3.1.51). Catalysed by 1-acyl-sn-glycerol-3-phosphate acyltransferase: HBH39_15470.
* sn-Glycerol 3-phosphate <=> Glycerone phosphate. sn-Glycerol 3-phosphate + NADP+ <=> Glycerone phosphate + NADPH + H+ (R00844, EC 1.1.1.94). Catalysed by glycerol-3-phosphate dehydrogenase (NAD(P)+): gpsA.
* sn-Glycerol 3-phosphate => 1-Acyl-sn-glycerol 3-phosphate. sn-Glycerol 3-phosphate + Acyl-CoA <=> 1-Acyl-sn-glycerol 3-phosphate + CoA (R00851, EC 2.3.1.15). Catalysed by glycerol-3-phosphate O-acyltransferase: plsB (HBH39_01095).
* sn-Glycerol 3-phosphate => CDP-glycerol. CTP + sn-Glycerol 3-phosphate <=> Diphosphate + CDP-glycerol (R00856, EC 2.7.7.39). Catalysed by glycerol-3-phosphate cytidylyltransferase: HBH39_16975.
* sn-Glycerol 3-phosphate => 1-Acyl-sn-glycerol 3-phosphate. Acyl phosphate + sn-Glycerol 3-phosphate <=> 1-Acyl-sn-glycerol 3-phosphate + Orthophosphate (R12241, EC 2.3.1.275). Catalysed by acyl phosphate:glycerol-3-phosphate acyltransferase: plsY (HBH39_12950).
* CDP-diacylglycerol => Phosphatidylglycerophosphate. CDP-diacylglycerol + sn-Glycerol 3-phosphate <=> CMP + Phosphatidylglycerophosphate (R01801, EC 2.7.8.5). Catalysed by CDP-diacylglycerol---glycerol-3-phosphate 3-phosphatidyltransferase: pgsA (HBH39_06090).
* Phosphatidylglycerol => Cardiolipin. Phosphatidylglycerol + Phosphatidylethanolamine <=> Cardiolipin + Ethanolamine (R11062, EC 2.7.8.-). Catalysed by cardiolipin synthase C: family.

## Other genes on the map
* HBH39_03465: phospholipase
* HBH39_00210: alpha/beta fold hydrolase [K01048; EC 3.1.1.5]
* HBH39_04345: phosphatidylglycerophosphatase
* HBH39_11635: phospholipase

## Modules complete in this genome
* Phosphatidylethanolamine (PE) biosynthesis, PA => PS => PE (M00093)
